Coenzyme metabolism > iron-sulfur cluster assembly machinery > mitochondrial ISC system > transfer phase > chaperone (HSCA)
Arabidopsis thaliana, MapMan bin assignment (MapMan store resource 532)

Identifier: 7.11.2.2.5
Parent bin: Coenzyme metabolism > iron-sulfur cluster assembly machinery > mitochondrial ISC system > transfer phase

Genes assigned to this bin (2):
- MTHSC70-2 (mitochondrial HSO70 2)
- mtHsc70-1 (mitochondrial heat shock protein 70-1)
